# External stimuli response > light > UV-B light

Organism: Arabidopsis thaliana
Source: MapMan bin assignment (PLAZA 5.0)

External stimuli response > light > UV-B light > photoreceptor (UVR8) (1):
UVR8

External stimuli response > light > UV-B light > transcriptional regulator (HY5) (2):
HYH HY5

External stimuli response > light > UV-B light > regulatory protein (RUP) (2):
- RUP2 (Transducin/WD40 repeat-like superfamily protein)
- RUP1 (Transducin/WD40 repeat-like superfamily protein)

Identifier: 26.1.3
Parent bin: External stimuli response > light
Child terms with annotated genes: External stimuli response > light > UV-B light > photoreceptor (UVR8) (1); External stimuli response > light > UV-B light > transcriptional regulator (HY5) (2); External stimuli response > light > UV-B light > regulatory protein (RUP) (2)
